# Cell cycle organisation > cytokinesis > cell-plate formation > SNARE cell-plate vesicle fusion complex > Qc-SNARE component SYP71

Organism: Calamus simplicifolius
Source: MapMan bin assignment (PLAZA 5.0)

Genes assigned to this bin (8):
CALSI_Maker00032750, CALSI_Maker00022538, CALSI_Maker00018393, CALSI_Maker00040925, CALSI_Maker00028853, CALSI_Maker00037640, CALSI_Maker00048483, CALSI_Maker00037494

Identifier: 13.4.2.3.3
Parent bin: Cell cycle organisation > cytokinesis > cell-plate formation > SNARE cell-plate vesicle fusion complex
